Organism: Nicotiana sylvestris. Proteins placed by automatic annotation (unreviewed entries).

Sub-pathway: dUMP from dCTP (dUTP route)
Step 2 of 2: dUTP diphosphatase (EC 3.6.1.23). Genes: LOC104224369 (A0A1U7WJ80), LOC104237782 (A0A1U7XL11), LOC104245099 (A0A1U7YI93)
  dUTP + H2O = dUMP + diphosphate + H(+) [RHEA:10248]

Pathway: dUMP biosynthesis (pyrimidine metabolism) in Nicotiana sylvestris.
